MapMan bin: Nutrient uptake > nitrogen assimilation > systemic nitrogen signalling > CEP signalling polypeptide
Species: Arabidopsis thaliana
Database: MapMan bin assignment (Mercator4 X4, Ensembl Plants 39)
Identifier: 25.1.1.1
Parent bin: Nutrient uptake > nitrogen assimilation > systemic nitrogen signalling

Genes assigned to this bin (8):
AT1G47485, AT1G59835, AT2G23440, AT2G23445, AT2G35612, AT3G50610, AT5G66815, AT5G66816
